Nitrotoluene degradation - Geobacter metallireducens
KEGG pathway gme00633
Organism: Geobacter metallireducens (Prokaryotes > Bacteria > Thermodesulfobacteriota > Geobacter)
The steps and any description are KEGG's general ones. This genome's genes are matched to them by orthology.
Class: Metabolism > Xenobiotics biodegradation and metabolism

## Reactions
* 2,4-Diamino-6-nitrotoluene <=> 2,4-Diamino-6-hydroxylaminotoluene (R08034, EC 1.12.99.6, 1.2.7.4). Catalysed by anaerobic carbon-monoxide dehydrogenase iron sulfur subunit: Gmet_1755; anaerobic carbon-monoxide dehydrogenase catalytic subunit: cooS (Gmet_1902); hydrogenase large subunit: hyaL (Gmet_3331); hydrogenase small subunit: hyaS (Gmet_3332).
